Phospholipid metabolism in Paracoccus aurantiacus

Class: Lipid metabolism. Proteins placed by automatic annotation (unreviewed entries).

Member: acyl phosphate:glycerol-3-phosphate acyltransferase (EC 2.3.1.275). Genes: plsY (FQV27_07230, A0A5C6S8D5)
  an acyl phosphate + sn-glycerol 3-phosphate = a 1-acyl-sn-glycero-3-phosphate + phosphate [RHEA:34075]
Member: phosphate acyltransferase (EC 2.3.1.274). Genes: plsX (FQV27_04005, A0A5C6S9F6)
  a fatty acyl-[ACP] + phosphate = an acyl phosphate + holo-[ACP] [RHEA:42292]
